Alanine and Aspartate Metabolism in Treponema pedis str T A4
Subsystem of EMBL GEMs Treponema pedis str T A4, a genome-scale metabolic model of Treponema pedis str T A4. It holds 3 reactions and 3 genes.
The model file names no subsystems; reactions are grouped by the subsystem or pathway that their identifiers have in BiGG, VMH, KEGG or MetaCyc, so a group may be only a fragment of its pathway.

1. Alanine racemase, EC 5.1.1.1
   L-Alanine <-> D-Alanine  (cytosol)
   Genes: WP_020966306.1

2. Asparagine synthase (glutamine-hydrolysing), EC 6.3.5.4
   L-Aspartate + ATP + L-Glutamine + H2O -> AMP + L-Asparagine + L-Glutamate + H+ + Diphosphate  (cytosol)
   Genes: WP_020965757.1

3. L-aspartase, EC 4.3.1.1
   L-Aspartate -> Fumarate + Ammonium  (cytosol)
   Genes: WP_024466028.1